A KEGG organism pathway
Organism: Ochrobactrum sp. MT180101 (Prokaryotes > Bacteria > Alphaproteobacteria > Ochrobactrum)
Genes are placed on KEGG's reference pathway by orthology. The organism may not use every step.

Reaction sequence 1
1) Propanoyl-CoA => (S)-Methylmalonyl-CoA. ATP + Propanoyl-CoA + HCO3- <=> ADP + Orthophosphate + (S)-Methylmalonyl-CoA (R01859, EC 6.4.1.3). Catalysed by propionyl-CoA carboxylase alpha subunit: HGK82_05895; propionyl-CoA carboxylase beta subunit: HGK82_05890.
2) (S)-Methylmalonyl-CoA <=> (R)-Methylmalonyl-CoA. (R)-Methylmalonyl-CoA <=> (S)-Methylmalonyl-CoA (R02765, EC 5.1.99.1). Catalysed by methylmalonyl-CoA/ethylmalonyl-CoA epimerase: mce (HGK82_04105).
3) (R)-Methylmalonyl-CoA <=> Succinyl-CoA (R00833, EC 5.4.99.2). Catalysed by methylmalonyl-CoA mutase: scpA (HGK82_05900).

Further reactions
Propanoyl-CoA <=> Propenoyl-CoA. Electron-transferring flavoprotein + Propanoyl-CoA <=> Reduced electron-transferring flavoprotein + Propenoyl-CoA (R04432, EC 1.3.8.1). Catalysed by butyryl-CoA dehydrogenase: HGK82_18655.
Propenoyl-CoA <=> 3-Hydroxypropionyl-CoA. 3-Hydroxypropionyl-CoA <=> Propenoyl-CoA + H2O (R03045, EC 4.2.1.17). Catalysed by enoyl-CoA hydratase: HGK82_12405; 3-hydroxyacyl-CoA dehydrogenase / enoyl-CoA hydratase / 3-hydroxybutyryl-CoA epimerase: HGK82_22905.
3-Oxopropanoate => Acetyl-CoA. 3-Oxopropanoate + CoA + NAD+ <=> Acetyl-CoA + CO2 + NADH + H+ (R00705, EC 1.2.1.18, 1.2.1.27). Catalysed by malonate-semialdehyde dehydrogenase (acetylating) / methylmalonate-semialdehyde dehydrogenase: HGK82_10705.
3-Oxopropanoate => Acetyl-CoA. 3-Oxopropanoate + CoA + NADP+ <=> Acetyl-CoA + CO2 + NADPH + H+ (R00706, EC 1.2.1.18). Catalysed by malonate-semialdehyde dehydrogenase (acetylating) / methylmalonate-semialdehyde dehydrogenase: HGK82_10705.
(Z)-But-2-ene-1,2,3-tricarboxylate <=> (2S,3R)-3-Hydroxybutane-1,2,3-tricarboxylate. (2S,3R)-3-Hydroxybutane-1,2,3-tricarboxylate <=> (Z)-But-2-ene-1,2,3-tricarboxylate + H2O (R04425, EC 4.2.1.99). Catalysed by aconitate hydratase A / 2-methylisocitrate dehydratase: acnA (HGK82_12925).
(2S,3R)-3-Hydroxybutane-1,2,3-tricarboxylate <=> Succinate. (2S,3R)-3-Hydroxybutane-1,2,3-tricarboxylate <=> Pyruvate + Succinate (R00409, EC 4.1.3.30). Catalysed by isocitrate/methylisocitrate lyase: aceA (HGK82_22435).
Propanoyl-CoA <=> Propionyladenylate. Propionyladenylate + CoA <=> AMP + Propanoyl-CoA (R00926, EC 6.2.1.1, 6.2.1.17). Catalysed by acetyl-CoA synthetase: acs (HGK82_10580), HGK82_18670; propionyl-CoA synthetase: HGK82_10205.
Propionyladenylate <=> Propanoate. ATP + Propanoate <=> Diphosphate + Propionyladenylate (R01354, EC 6.2.1.1, 6.2.1.17). Catalysed by acetyl-CoA synthetase: acs, HGK82_18670; propionyl-CoA synthetase: HGK82_10205.
Propanoyl phosphate <=> Propanoyl-CoA. Propanoyl-CoA + Orthophosphate <=> Propanoyl phosphate + CoA (R00921, EC 2.3.1.8). Catalysed by phosphate acetyltransferase: pta (HGK82_15830).
Thiamin diphosphate + 2-Oxobutanoate => 2-(alpha-Hydroxypropyl)thiamine diphosphate. 2-Oxobutanoate + Thiamin diphosphate <=> 2-(alpha-Hydroxypropyl)thiamine diphosphate + CO2 (R10996, EC 1.2.4.4). Catalysed by 2-oxoisovalerate dehydrogenase E1 component subunit alpha: HGK82_20235; 2-oxoisovalerate dehydrogenase E1 component subunit beta: HGK82_20240.
2-(alpha-Hydroxypropyl)thiamine diphosphate + Enzyme N6-(lipoyl)lysine <=> Enzyme N6-(S-propyldihydrolipoyl)lysine + Thiamin diphosphate (R10997, EC 1.2.4.4). Catalysed by 2-oxoisovalerate dehydrogenase E1 component subunit alpha: HGK82_20235; 2-oxoisovalerate dehydrogenase E1 component subunit beta: HGK82_20240.
Enzyme N6-(S-propyldihydrolipoyl)lysine => Enzyme N6-(dihydrolipoyl)lysine + Propanoyl-CoA. Propanoyl-CoA + Enzyme N6-(dihydrolipoyl)lysine <=> CoA + Enzyme N6-(S-propyldihydrolipoyl)lysine (R10998, EC 2.3.1.168). Catalysed by 2-oxoisovalerate dehydrogenase E2 component (dihydrolipoyl transacylase): HGK82_20245.
Enzyme N6-(dihydrolipoyl)lysine => Enzyme N6-(lipoyl)lysine. Enzyme N6-(dihydrolipoyl)lysine + NAD+ <=> Enzyme N6-(lipoyl)lysine + NADH + H+ (R07618, EC 1.8.1.4). Catalysed by dihydrolipoyl dehydrogenase: lpdA (HGK82_05595), HGK82_11390, lpdA (HGK82_20250).
Propanoate <=> Propanoyl-CoA. Acetyl-CoA + Propanoate <=> Acetate + Propanoyl-CoA (R00928, EC 2.8.3.1). Catalysed by propionate CoA-transferase: HGK82_11620.
Propanoate <=> Propanoyl phosphate. ATP + Propanoate <=> ADP + Propanoyl phosphate (R01353, EC 2.7.2.1). Catalysed by acetate kinase: HGK82_16090.
3-Oxopropanoate <=> beta-Alanine. L-Alanine + 3-Oxopropanoate <=> Pyruvate + beta-Alanine (R00907, EC 2.6.1.18). Catalysed by beta-alanine--pyruvate transaminase: HGK82_08825.
Acetyl-CoA => Malonyl-CoA. ATP + Acetyl-CoA + HCO3- <=> ADP + Orthophosphate + Malonyl-CoA (R00742, EC 6.4.1.2). Catalysed by acetyl-CoA carboxylase, biotin carboxylase subunit: accC (HGK82_04530); acetyl-CoA carboxylase carboxyl transferase subunit alpha: HGK82_11550; acetyl-CoA carboxylase carboxyl transferase subunit beta: HGK82_11920; acetyl-CoA carboxylase biotin carboxyl carrier protein: HGK82_04535.
(S)-Methylmalonate semialdehyde => Propanoyl-CoA. (S)-Methylmalonate semialdehyde + CoA + NAD+ <=> Propanoyl-CoA + CO2 + NADH + H+ (R00935, EC 1.2.1.27). Catalysed by malonate-semialdehyde dehydrogenase (acetylating) / methylmalonate-semialdehyde dehydrogenase: HGK82_10705.
Succinate <=> Succinyl-CoA. ATP + Succinate + CoA <=> ADP + Orthophosphate + Succinyl-CoA (R00405, EC 6.2.1.5). Catalysed by succinyl-CoA synthetase alpha subunit: sucD (HGK82_11420); succinyl-CoA synthetase beta subunit: sucC (HGK82_11425).
Glycerone phosphate => Methylglyoxal. Glycerone phosphate <=> Methylglyoxal + Orthophosphate (R01016, EC 4.2.3.3). Catalysed by methylglyoxal synthase: HGK82_09375.
Methylglyoxal => Hydroxyacetone. Methylglyoxal + NADH + H+ <=> Hydroxyacetone + NAD+ (R10718, EC 1.1.1.-). Catalysed by methylglyoxal reductase: HGK82_18505.
(S)-Lactate <=> Lactoyl-CoA. Lactoyl-CoA + Propanoate <=> (S)-Lactate + Propanoyl-CoA (R01449, EC 2.8.3.1). Catalysed by propionate CoA-transferase: HGK82_11620.

Compounds on the reference map, across all species
Acetyl-CoA; Succinate; Thiamin diphosphate; Malonyl-CoA; Succinyl-CoA; beta-Alanine; Propanoyl-CoA; 2-Oxobutanoate; Glycerone phosphate; Propanoate; (S)-Lactate; 3-Oxopropanoate; (S)-Lactaldehyde; Propanal; Acrylic acid; Methylglyoxal; Propane-1,2-diol; (S)-Methylmalonyl-CoA; Propynoate; Lactoyl-CoA; Propenoyl-CoA; 3-Hydroxypropanoate; (R)-Methylmalonyl-CoA; Methylmalonate; 2-Methylcitrate; beta-Alanyl-CoA; Propanoyl phosphate; (Z)-But-2-ene-1,2,3-tricarboxylate; (2S,3R)-3-Hydroxybutane-1,2,3-tricarboxylate; Hydroxyacetone; 3-Hydroxypropionyl-CoA; Propane-1-ol; Propionyladenylate; 2-Hydroxybutanoic acid; 3-Oxopropionyl-CoA; (S)-Methylmalonate semialdehyde; Enzyme N6-(lipoyl)lysine; Enzyme N6-(dihydrolipoyl)lysine; 2-(alpha-Hydroxypropyl)thiamine diphosphate; Enzyme N6-(S-propyldihydrolipoyl)lysine; 2-Methyl-trans-aconitate

This pathway is Propanoate metabolism - Ochrobactrum sp. MT180101.
KEGG pathway ocr00640
Class: Metabolism > Carbohydrate metabolism

Modules complete in this genome
Propanoyl-CoA metabolism, propanoyl-CoA => succinyl-CoA (M00741)

Related pathways
Glycolysis / Gluconeogenesis; Citrate cycle (TCA cycle); Glycine, serine and threonine metabolism; Cysteine and methionine metabolism; Valine, leucine and isoleucine degradation; beta-Alanine metabolism; Pyruvate metabolism; C5-Branched dibasic acid metabolism; Pantothenate and CoA biosynthesis
